One subsystem of Gut microbiome atlas model msp_0764, a genome-scale metabolic model of unclassified Alistipes (metagenomic species pangenome msp_0764): 12 reactions.
The model file names no subsystems; reactions are grouped by the subsystem or pathway that their identifiers have in BiGG, VMH, KEGG or MetaCyc, so a group may be only a fragment of its pathway.

1. GTP 7,8-8,9-dihydrolase, EC 3.5.4.16
   H2O + GTP -> Formamidopyrimidine nucleoside triphosphate  (cytosol)

2. Formamidopyrimidine nucleoside triphosphate 7,8-8,9-dihydrolase, EC 3.5.4.16
   H2O + Formamidopyrimidine nucleoside triphosphate <-> Formate + H+ + 2,5-Diaminopyrimidine nucleoside triphosphate  (cytosol)

3. GTP 7,8-8,9-dihydrolase, EC 3.5.4.16, 6.-.-.-
   2,5-Diaminopyrimidine nucleoside triphosphate <-> 2,5-Diamino-6-(5'-triphosphoryl-3',4'-trihydroxy-2'-oxopentyl)- amino-4-oxopyrimidine  (cytosol)

4. 2-Amino-4-hydroxy-6-(erythro-1,2,3-trihydroxypropyl), EC 3.5.4.16
   2,5-Diamino-6-(5'-triphosphoryl-3',4'-trihydroxy-2'-oxopentyl)- amino-4-oxopyrimidine -> H2O + 7,8-Dihydroneopterin 3'-triphosphate  (cytosol)

5. 2-Amino-4-hydroxy-6-(erythro-1,2,3-trihydroxypropyl), EC 4.2.3.12
   7,8-Dihydroneopterin 3'-triphosphate <-> H+ + Triphosphate + 6-Pyruvoyltetrahydropterin  (cytosol)

6. 2-Amino-4-hydroxy-6-(erythro-1,2,3-trihydroxypropyl), EC 3.1.3.1
   3 H2O + 7,8-Dihydroneopterin 3'-triphosphate -> 3 Phosphate + 3 H+ + Dihydroneopterin  (cytosol)

7. 2-Amino-4-hydroxy-6-(D-erythro-1,2,3-trihydroxypropyl)-7,8-, EC 4.1.2.25
   Dihydroneopterin <-> Glycolaldehyde + 6-hydroxymethyl dihydropterin  (cytosol)

8. 2-Amino-4-hydroxy-6-hydroxymethyl-7,8-dihydropteridine:4-, EC 2.5.1.15
   ABEE + 6-hydroxymethyl dihydropterin -> H2O + Dihydropteroate  (cytosol)

9. 7,8-dihydropteroate:L-glutamate ligase (ADP-forming), EC 6.3.2.12, 6.3.2.17
   ATP + L-Glutamate + Dihydropteroate -> ADP + Phosphate + H+ + Dihydrofolate  (cytosol)

10. ATP:2-amino-4-hydroxy-6-hydroxymethyl-7,8-dihydropteridine, EC 2.7.6.3
   ATP + 6-hydroxymethyl dihydropterin -> AMP + 2-Amino-4-hydroxy-6-hydroxymethyl-7-8-dihydropteridinediphosphate  (cytosol)

11. 2-Amino-4-hydroxy-6-hydroxymethyl-7,8-dihydropteridine-, EC 2.5.1.15
   ABEE + 2-Amino-4-hydroxy-6-hydroxymethyl-7-8-dihydropteridinediphosphate -> PPi + Dihydropteroate  (cytosol)

12. Tetrahydrofolate:L-glutamate gamma-ligase (ADP-forming), EC 6.3.2.17
   ATP + L-Glutamate + Tetrahydrofolate -> ADP + Phosphate + H+ + THF-L-glutamate  (cytosol)

Subsystem: Folate biosynthesis